Pentose phosphate pathway in Mumia zhuanghuii

Class: Carbohydrate degradation. Proteins placed by automatic annotation (unreviewed entries).

Sub-pathway: D-glyceraldehyde 3-phosphate and beta-D-fructose 6-phosphate from D-ribose 5-phosphate and D-xylulose 5-phosphate (non-oxidative stage)
Step 2 of 3: transaldolase (EC 2.2.1.2). Genes: tal (FHE65_23295, A0A5C4MGU1), tal (FE697_019120, A0A5Q6RPP2)
  D-sedoheptulose 7-phosphate + D-glyceraldehyde 3-phosphate = D-erythrose 4-phosphate + beta-D-fructose 6-phosphate [RHEA:17053]

Sub-pathway: D-ribulose 5-phosphate from D-glucose 6-phosphate (oxidative stage)
Step 1 of 3: glucose-6-phosphate dehydrogenase (NADP(+)) (EC 1.1.1.49); glucose-6-phosphate dehydrogenase [NAD(P)(+)] (EC 1.1.1.363). Genes: zwf (FHE65_26585, A0A5C4MCM2), zwf (FHE65_23285, A0A5C4MHI2), zwf (FE697_019130, A0A5Q6RPQ7), zwf (FE697_014420, A0A5Q6RWD5)
  D-glucose 6-phosphate + NADP(+) = 6-phospho-D-glucono-1,5-lactone + NADPH + H(+) [RHEA:15841]
Step 2 of 3: 6-phosphogluconolactonase (EC 3.1.1.31). Genes: pgl (FHE65_23275, A0A5C4MDW1), pgl (FE697_019140, A0A5Q6RPQ1)
  6-phospho-D-glucono-1,5-lactone + H2O = 6-phospho-D-gluconate + H(+) [RHEA:12556]
Step 3 of 3: phosphogluconate dehydrogenase (NADP(+)-dependent, decarboxylating) (EC 1.1.1.44). Genes: gndA (FHE65_03345, A0A5C4MKX4), gndA (FE697_009875, A0A5Q6S0G9)
  6-phospho-D-gluconate + NADP(+) = D-ribulose 5-phosphate + CO2 + NADPH [RHEA:10116]
